Pathway: Pentose phosphate pathway - Brucella melitensis bv. 1 16M
KEGG pathway bme00030
Organism: Brucella melitensis bv. 1 16M (Prokaryotes > Bacteria > Alphaproteobacteria > Brucella)
The steps and any description are KEGG's general ones. This genome's genes are matched to them by orthology.
Class: Metabolism > Carbohydrate metabolism

[Pentose phosphate pathway (Pentose phosphate cycle) (module M00004, complete in this genome)]
1. beta-D-Glucose 6-phosphate => D-Glucono-1,5-lactone 6-phosphate. beta-D-Glucose 6-phosphate + NADP+ <=> D-Glucono-1,5-lactone 6-phosphate + NADPH + H+ (R02736, EC 1.1.1.363, 1.1.1.49). Catalysed by glucose-6-phosphate 1-dehydrogenase: BMEII0513. Alternatively: beta-D-Glucose 6-phosphate + NAD+ <=> D-Glucono-1,5-lactone 6-phosphate + NADH + H+ (R10907, EC 1.1.1.363). Catalysed by glucose-6-phosphate 1-dehydrogenase: BMEII0513.
2. D-Glucono-1,5-lactone 6-phosphate => 6-Phospho-D-gluconate. D-Glucono-1,5-lactone 6-phosphate + H2O <=> 6-Phospho-D-gluconate (R02035, EC 3.1.1.31). Catalysed by 6-phosphogluconolactonase: BMEII0512.
3. 6-Phospho-D-gluconate => D-Ribulose 5-phosphate. 6-Phospho-D-gluconate + NADP+ <=> D-Ribulose 5-phosphate + CO2 + NADPH + H+ (R01528, EC 1.1.1.44). Catalysed by 6-phosphogluconate dehydrogenase: BMEII1124. Alternatively: 6-Phospho-D-gluconate + NAD+ <=> D-Ribulose 5-phosphate + CO2 + NADH + H+ (R10221, EC 1.1.1.343). Catalysed by 6-phosphogluconate dehydrogenase: BMEII1124.
4. D-Ribulose 5-phosphate <=> D-Xylulose 5-phosphate (R01529, EC 5.1.3.1). Catalysed by ribulose-phosphate 3-epimerase: BMEI1116.
5. From the product of step 3: D-Ribulose 5-phosphate <=> D-Ribose 5-phosphate. D-Ribose 5-phosphate <=> D-Ribulose 5-phosphate (R01056, EC 5.3.1.6). Catalysed by ribose 5-phosphate isomerase A: BMEI0974.
6. D-Ribose 5-phosphate + D-Xylulose 5-phosphate <=> Sedoheptulose 7-phosphate + D-Glyceraldehyde 3-phosphate. Sedoheptulose 7-phosphate + D-Glyceraldehyde 3-phosphate <=> D-Ribose 5-phosphate + D-Xylulose 5-phosphate (R01641, EC 2.2.1.1). Catalysed by transketolase: BMEI0311.
7. Sedoheptulose 7-phosphate + D-Glyceraldehyde 3-phosphate <=> D-Erythrose 4-phosphate + D-Fructose 6-phosphate (R08575, EC 2.2.1.2). Catalysed by transaldolase: BMEI0244.
8. D-Erythrose 4-phosphate + D-Xylulose 5-phosphate <=> D-Fructose 6-phosphate + D-Glyceraldehyde 3-phosphate. D-Fructose 6-phosphate + D-Glyceraldehyde 3-phosphate <=> D-Erythrose 4-phosphate + D-Xylulose 5-phosphate (R01067, EC 2.2.1.1). Catalysed by transketolase: BMEI0311.
9. D-Fructose 6-phosphate <=> alpha-D-Glucose 6-phosphate. alpha-D-Glucose 6-phosphate <=> D-Fructose 6-phosphate (R13199, EC 5.3.1.9). Catalysed by glucose-6-phosphate isomerase: BMEI1636.
10. alpha-D-Glucose 6-phosphate <=> beta-D-Glucose 6-phosphate (R02739, EC 5.3.1.9). Catalysed by glucose-6-phosphate isomerase: BMEI1636.

[Entner-Doudoroff pathway, glucose-6P => glyceraldehyde-3P + pyruvate (module M00008, complete in this genome)]
1. beta-D-Glucose 6-phosphate => D-Glucono-1,5-lactone 6-phosphate. Reaction R02736 (BMEII0513), as in step 1 of module M00004.
2. D-Glucono-1,5-lactone 6-phosphate => 6-Phospho-D-gluconate. Reaction R02035 (BMEII0512), as in step 2 of module M00004.
3. 6-Phospho-D-gluconate => 2-Dehydro-3-deoxy-6-phospho-D-gluconate. 6-Phospho-D-gluconate <=> 2-Dehydro-3-deoxy-6-phospho-D-gluconate + H2O (R02036, EC 4.2.1.12). Catalysed by phosphogluconate dehydratase: BMEII0511.
4. 2-Dehydro-3-deoxy-6-phospho-D-gluconate <=> D-Glyceraldehyde 3-phosphate + Pyruvate (R05605, EC 4.1.2.14). Catalysed by 2-dehydro-3-deoxyphosphogluconate aldolase / (4S)-4-hydroxy-2-oxoglutarate aldolase: BMEII0009.

[Further reactions]
  D-Fructose 1,6-bisphosphate <=> D-Glyceraldehyde 3-phosphate. D-Fructose 1,6-bisphosphate <=> Glycerone phosphate + D-Glyceraldehyde 3-phosphate (R01068, EC 4.1.2.13). Catalysed by fructose-bisphosphate aldolase, class II: BMEII0423.
  D-Ribose 5-phosphate <=> 5-Phospho-alpha-D-ribose 1-diphosphate. ATP + D-Ribose 5-phosphate <=> AMP + 5-Phospho-alpha-D-ribose 1-diphosphate (R01049, EC 2.7.6.1). Catalysed by ribose-phosphate pyrophosphokinase: BMEI0483.
  2-Dehydro-3-deoxy-D-gluconate => 2-Dehydro-3-deoxy-6-phospho-D-gluconate. ATP + 2-Dehydro-3-deoxy-D-gluconate <=> ADP + 2-Dehydro-3-deoxy-6-phospho-D-gluconate (R01541, EC 2.7.1.45). Catalysed by 2-dehydro-3-deoxygluconokinase: BMEI1108.
  D-Xylulose 5-phosphate => D-Glyceraldehyde 3-phosphate. D-Xylulose 5-phosphate + Orthophosphate <=> Acetyl phosphate + D-Glyceraldehyde 3-phosphate + H2O (R01621, EC 4.1.2.9). Catalysed by xylulose-5-phosphate/fructose-6-phosphate phosphoketolase: BMEII0881.
  D-Fructose 1,6-bisphosphate => D-Fructose 6-phosphate. D-Fructose 1,6-bisphosphate + H2O <=> D-Fructose 6-phosphate + Orthophosphate (R00762, EC 3.1.3.11). Catalysed by fructose-1,6-bisphosphatase I: BMEII0422; fructose-1,6-bisphosphatase II / sedoheptulose-1,7-bisphosphatase: BMEI0726.
  alpha-D-Glucose 6-phosphate <=> beta-D-Fructose 6-phosphate (R02740, EC 5.3.1.9). Catalysed by glucose-6-phosphate isomerase: BMEI1636.
  D-Glycerate => 2-Phospho-D-glycerate. D-Glycerate + ATP <=> 2-Phospho-D-glycerate + ADP (R08572, EC 2.7.1.165). Catalysed by glycerate 2-kinase: BMEI1570.
  D-Ribose <=> D-Ribose 5-phosphate. ATP + D-Ribose <=> ADP + D-Ribose 5-phosphate (R01051, EC 2.7.1.15). Catalysed by ribokinase: BMEII0089.
  alpha-D-Ribose 1-phosphate <=> D-Ribose 5-phosphate (R01057, EC 5.4.2.2). Catalysed by phosphoglucomutase: BMEI1886.
  Deoxyribose <=> 2-Deoxy-D-ribose 5-phosphate. 2-Deoxy-D-ribose 5-phosphate + ADP <=> Deoxyribose + ATP (R02750, EC 2.7.1.15). Catalysed by ribokinase: BMEII0089.
  D-Ribose 1,5-bisphosphate => 5-Phospho-alpha-D-ribose 1-diphosphate. D-Ribose 1,5-bisphosphate + ATP <=> 5-Phospho-alpha-D-ribose 1-diphosphate + ADP (R06836, EC 2.7.4.23). Catalysed by ribose 1,5-bisphosphokinase: BMEI0882.

[Modules complete in this genome]
  Glucuronate degradation, glucuronate => pyruvate + glyceraldehyde-3P (M00061)
  Pentose phosphate pathway (Pentose phosphate cycle) (M00004)
  PRPP biosynthesis, ribose-5P => PRPP (M00005)
  Pentose phosphate pathway, oxidative phase, glucose-6P => ribulose-5P (M00006)
  Pentose phosphate pathway, non-oxidative phase, fructose-6P => ribose-5P (M00007)
  Entner-Doudoroff pathway, glucose-6P => glyceraldehyde-3P + pyruvate (M00008)
